Selenocysteinyl-tRNA(Sec) biosynthesis in Stomoxys calcitrans

Class: Aminoacyl-tRNA biosynthesis. Proteins placed by automatic annotation (unreviewed entries).

Sub-pathway: selenocysteinyl-tRNA(Sec) from L-seryl-tRNA(Sec) (archaeal/eukaryal route)
Step 2 of 2: O-phospho-L-seryl-tRNA(Sec):L-selenocysteinyl-tRNA synthase (EC 2.9.1.2). Genes: 106081885 (A0A1I8PLH8)
  O-phospho-L-seryl-tRNA(Sec) + selenophosphate + H2O = L-selenocysteinyl-tRNA(Sec) + 2 phosphate [RHEA:25041]
